# Cell wall organisation > cutin and suberin > cuticular lipid formation

Organism: Durio zibethinus
Source: MapMan bin assignment (PLAZA 5.0)

Cell wall organisation > cutin and suberin > cuticular lipid formation > fatty acyl omega-hydroxylase (CYP86A) (6):
- Duzib068G0876
- Duzib084G1336
- Duzib133G1277
- Duzib138G1573
- Duzib150G0921
- Duzib170G0612

Cell wall organisation > cutin and suberin > cuticular lipid formation > fatty acyl in-chain hydroxylase (2):
- Duzib114G0924
- Duzib128G1695

Cell wall organisation > cutin and suberin > cuticular lipid formation > very-long-chain fatty acyl omega-hydroxylase (CYP86B) (2):
- Duzib132G0886
- Duzib052G0832

Cell wall organisation > cutin and suberin > cuticular lipid formation > omega-hydroxy fatty acyl dehydrogenase (2):
- Duzib235G0454
- Duzib192G0903

Cell wall organisation > cutin and suberin > cuticular lipid formation > monoacylglyceryl ester monomer biosynthesis (4):
- Duzib093G0033
- Duzib114G0199
- Duzib128G1836
- Duzib138G0348

Cell wall organisation > cutin and suberin > cuticular lipid formation > acyl-reduction pathway (7):
- Duzib084G0395
- Duzib138G0623
- Duzib138G1219
- Duzib150G1427
- Duzib170G0351
- Duzib170G1120
- Duzib177G0264

Cell wall organisation > cutin and suberin > cuticular lipid formation > alkane-forming pathway (22):
Duzib068G1345, Duzib084G0650, Duzib093G1229, Duzib114G0438, Duzib128G0647, Duzib128G0676, Duzib133G0762, Duzib138G0750, Duzib138G1167, Duzib150G0737, Duzib150G1405, Duzib168G1935, Duzib170G0645, Duzib177G0020, Duzib205G1191, Duzib212G0692, Duzib248G0502, Duzib248G0883, Duzib248G0918, Duzib251G0159, Duzib251G0745, Duzib268G0419

Identifier: 21.9.1
Parent bin: Cell wall organisation > cutin and suberin
Child terms with annotated genes: Cell wall organisation > cutin and suberin > cuticular lipid formation > fatty acyl omega-hydroxylase (CYP86A) (6); Cell wall organisation > cutin and suberin > cuticular lipid formation > fatty acyl in-chain hydroxylase (2); Cell wall organisation > cutin and suberin > cuticular lipid formation > very-long-chain fatty acyl omega-hydroxylase (CYP86B) (2); Cell wall organisation > cutin and suberin > cuticular lipid formation > omega-hydroxy fatty acyl dehydrogenase (2); Cell wall organisation > cutin and suberin > cuticular lipid formation > monoacylglyceryl ester monomer biosynthesis (4); Cell wall organisation > cutin and suberin > cuticular lipid formation > acyl-reduction pathway (7); Cell wall organisation > cutin and suberin > cuticular lipid formation > alkane-forming pathway (22)
